1-deoxy-D-xylulose 5-phosphate biosynthesis in Kineococcus xinjiangensis

Class: Metabolic intermediate biosynthesis. Proteins placed by automatic annotation (unreviewed entries).

Sub-pathway: 1-deoxy-D-xylulose 5-phosphate from D-glyceraldehyde 3-phosphate and pyruvate
Step 1 of 1: 1-deoxy-D-xylulose-5-phosphate synthase (EC 2.2.1.7). Genes: dxs (CLV92_1055, A0A2S6IP04)
  D-glyceraldehyde 3-phosphate + pyruvate + H(+) = 1-deoxy-D-xylulose 5-phosphate + CO2 [RHEA:12605]
